Isopentenyl diphosphate biosynthesis via DXP pathway in Candidatus Nanopelagicus abundans

Class: Isoprenoid biosynthesis. Proteins placed by automatic annotation (unreviewed entries).

Sub-pathway: isopentenyl diphosphate from 1-deoxy-D-xylulose 5-phosphate
Step 1 of 6: 1-deoxy-D-xylulose-5-phosphate reductoisomerase (EC 1.1.1.267). Genes: dxr (B1sIIB91_04100, A0A249L4V0)
  2-C-methyl-D-erythritol 4-phosphate + NADP(+) = 1-deoxy-D-xylulose 5-phosphate + NADPH + H(+) [RHEA:13717]
Step 3 of 6: 4-(cytidine 5'-diphospho)-2-C-methyl-D-erythritol kinase (EC 2.7.1.148). Genes: ispE (B1sIIB91_05100, A0A249L585)
  4-CDP-2-C-methyl-D-erythritol + ATP = 4-CDP-2-C-methyl-D-erythritol 2-phosphate + ADP + H(+) [RHEA:18437]
Step 4 of 6: 2-C-methyl-D-erythritol 2,4-cyclodiphosphate synthase (EC 4.6.1.12); 2-C-methyl-D-erythritol 4-phosphate cytidylyltransferase (EC 2.7.7.60). Genes: ispF (B1sIIB91_05310, A0A249L5T3)
  4-CDP-2-C-methyl-D-erythritol 2-phosphate = 2-C-methyl-D-erythritol 2,4-cyclic diphosphate + CMP [RHEA:23864]
  2-C-methyl-D-erythritol 4-phosphate + CTP + H(+) = 4-CDP-2-C-methyl-D-erythritol + diphosphate [RHEA:13429]
Step 5 of 6: (E)-4-hydroxy-3-methylbut-2-enyl-diphosphate synthase (flavodoxin) (EC 1.17.7.3). Genes: ispG (B1sIIB91_04090, A0A249L4R1)
  (2E)-4-hydroxy-3-methylbut-2-enyl diphosphate + oxidized [flavodoxin] + H2O + 2 H(+) = 2-C-methyl-D-erythritol 2,4-cyclic diphosphate + reduced [flavodoxin] [RHEA:43604]
Step 6 of 6: 4-hydroxy-3-methylbut-2-enyl diphosphate reductase (EC 1.17.7.4). Genes: ispH (B1sIIB91_04930, A0A249L5G6)
  isopentenyl diphosphate + 2 oxidized [2Fe-2S]-[ferredoxin] + H2O = (2E)-4-hydroxy-3-methylbut-2-enyl diphosphate + 2 reduced [2Fe-2S]-[ferredoxin] + 2 H(+) [RHEA:24488]
  dimethylallyl diphosphate + 2 oxidized [2Fe-2S]-[ferredoxin] + H2O = (2E)-4-hydroxy-3-methylbut-2-enyl diphosphate + 2 reduced [2Fe-2S]-[ferredoxin] + 2 H(+) [RHEA:24825]
